Stutzerimonas stutzeri DSM 4166

Carbohydrate-active enzymes of this genome, by CAZy family (locus or protein name [GenBank protein]).
Taxonomy ID: 996285
Lineage: cellular organisms; Bacteria; Pseudomonadati; Pseudomonadota; Gammaproteobacteria; Pseudomonadales; Pseudomonadaceae; Stutzerimonas; Stutzerimonas stutzeri group; Stutzerimonas stutzeri subgroup; Stutzerimonas stutzeri
Glycoside Hydrolases (GH) in 34 proteins; GlycosylTransferases (GT) in 35 proteins; Carbohydrate Esterases (CE) in 2 proteins; Carbohydrate-Binding Modules (CBM) in 10 proteins

GH1
  PSTAA_3054 [AEA84929.1]
GH3
  PSTAA_1751 (NagZ) [AEA83650.1]
  PSTAA_2848 (BglX) [AEA84727.1]
GH5
  PSTAA_1482 [AEA83387.1]
  PSTAA_2601 [AEA84482.1]
GH13
  PSTAA_2171 [AEA84059.1]
  PSTAA_2185 [AEA84073.1]
  PSTAA_3583 (MalS) [AEA85443.1]
  PSTAA_0036 [AEA81958.1]
  PSTAA_0543 [AEA82463.1]
  PSTAA_0544 [AEA82464.1]
  PSTAA_2184 [AEA84072.1]
  PSTAA_3575 [AEA85435.1]
GH13+CBM20
  PSTAA_3585 [AEA85445.1]
GH23
  PSTAA_2957 [AEA84832.1]
  PSTAA_2044 [AEA83938.1]
  PSTAA_0203 [AEA82124.1]
  PSTAA_2594 [AEA84475.1]
  PSTAA_3238 [AEA85107.1]
GH23+CBM50+CBM50+CBM50
  PSTAA_2282 (MltD) [AEA84170.1]
GH37
  PSTAA_4019 (TreA) [AEA85874.1]
GH39
  PSTAA_1771 [AEA83670.1]
GH73
  PSTAA_1430 (FlgJ) [AEA83335.1]
GH77
  PSTAA_2170 (MalQ) [AEA84058.1]
GH103
  PSTAA_3862 (MltB) [AEA85718.1]
  PSTAA_3855 [AEA85711.1]
GH186
  PSTAA_2847 (MdoG) [AEA84726.1]
GHnc
  PSTAA_1261 [AEA83171.1]
  PSTAA_2739 [AEA84618.1]
  PSTAA_3861 [AEA85717.1]
GT1
  PSTAA_3968 [AEA85823.1]
GT2
  PSTAA_2606 [AEA84487.1]
  PSTAA_2846 (MdoH) [AEA84725.1]
  PSTAA_0332 (BcsA) [AEA82252.1]
  PSTAA_0049 [AEA81971.1]
  PSTAA_1777 [AEA83676.1]
  PSTAA_1765 [AEA83664.1]
  PSTAA_1233 (fragment) [AEA83143.1]
GT2+GT4
  PSTAA_3917 [AEA85773.1]
GT4
  PSTAA_1773 [AEA83672.1]
  PSTAA_3056 [AEA84931.1]
  PSTAA_3941 (WaaG) [AEA85796.1]
  PSTAA_1770 [AEA83669.1]
  PSTAA_1523 [AEA83427.1]
  PSTAA_1768 [AEA83667.1]
  PSTAA_3935 [AEA85790.1]
  PSTAA_3934 (fragment) [AEA85789.1]
GT5
  PSTAA_2168 (GlgA) [AEA84056.1]
GT9
  PSTAA_3942 [AEA85797.1]
  PSTAA_3943 (WaaF) [AEA85798.1]
GT19
  PSTAA_1573 (LpxB) (fragment) [AEA83477.1]
GT20
  PSTAA_3394 [AEA85260.1]
GT26
  PSTAA_2607 [AEA84488.1]
GT28
  PSTAA_1043 (MurG) [AEA82953.1]
GT30
  PSTAA_3927 (KdtA) [AEA85782.1]
GT35
  PSTAA_1957 [AEA83852.1]
  PSTAA_0376 (GlgP) [AEA82296.1]
GT51
  PSTAA_4137 (MtgA) [AEA85992.1]
  PSTAA_0608 (PonA) [AEA82528.1]
  PSTAA_3425 (MrcB) [AEA85287.1]
GT104
  PSTAA_2621 [AEA84502.1]
GT119
  PSTAA_1042 (FtsW) [AEA82952.1]
  PSTAA_3863 (RodA) [AEA85719.1]
GTnc
  PSTAA_1959 [AEA83854.1]
CE4
  PSTAA_3256 [AEA85125.1]
CE11
  PSTAA_1050 (LpxC) [AEA82960.1]
CBM41+CBM48+GH13
  PSTAA_3129 [AEA85004.1]
CBM48+GH13
  PSTAA_2173 (GlgX) [AEA84061.1]
  PSTAA_2169 [AEA84057.1]
  PSTAA_2183 (GlgB) [AEA84071.1]
CBM50
  PSTAA_0023 [AEA81945.1]
  PSTAA_1596 (NlpD) [AEA83500.1]
  PSTAA_3764 [AEA85620.1]